# Cell cycle organisation > cytokinesis > cell-plate formation > phragmoplastin (DRP1)

Organism: Gossypium hirsutum
Source: MapMan bin assignment (PLAZA 5.0)

Genes assigned to this bin (21):
- Gohir.A12G211300
- Gohir.A13G012300
- Gohir.A12G095000
- Gohir.A11G192850
- Gohir.D12G213900
- Gohir.A07G190001
- Gohir.D13G013400
- Gohir.A08G112700
- Gohir.A01G146418
- Gohir.D05G134800
- Gohir.A07G137700
- Gohir.D12G238032
- Gohir.D09G184800
- Gohir.A09G190100
- Gohir.D10G200151
- Gohir.D12G155800
- Gohir.A12G237000
- Gohir.D12G238200
- Gohir.D08G125700
- Gohir.A12G152300
- Gohir.D01G139500

Identifier: 13.4.2.6
Parent bin: Cell cycle organisation > cytokinesis > cell-plate formation
